Organism: Marinomonas rhizomae. Proteins placed by automatic annotation (unreviewed entries).

Sub-pathway: sulfite from sulfate
Step 1 of 3: sulfate adenylyltransferase (EC 2.7.7.4). Genes: cysD (DFP80_103151, A0A366JCG4), cysN (DFP80_103152, A0A366JCJ3)
  sulfate + ATP + H(+) = adenosine 5'-phosphosulfate + diphosphate [RHEA:18133]

Pathway: hydrogen sulfide biosynthesis (sulfur metabolism) in Marinomonas rhizomae.
